L-leucine biosynthesis in Palleronia pelagia

Class: Amino-acid biosynthesis. Proteins placed by automatic annotation (unreviewed entries).

Sub-pathway: L-leucine from 3-methyl-2-oxobutanoate
Step 1 of 4: 2-isopropylmalate synthase (EC 2.3.3.13). Genes: leuA (SAMN04488011_104276, A0A1H8H0E1)
  3-methyl-2-oxobutanoate + acetyl-CoA + H2O = (2S)-2-isopropylmalate + CoA + H(+) [RHEA:21524]
Step 2 of 4: 3-isopropylmalate dehydratase (EC 4.2.1.33). Genes: leuD (SAMN04488011_103265, A0A1H8FAE0), leuC (SAMN04488011_103266, A0A1H8FBH7)
  (2R,3S)-3-isopropylmalate = (2S)-2-isopropylmalate [RHEA:32287]
Step 3 of 4: 3-isopropylmalate dehydrogenase (EC 1.1.1.85). Genes: leuB (SAMN04488011_103262, A0A1H8F9N7)
  (2R,3S)-3-isopropylmalate + NAD(+) = 4-methyl-2-oxopentanoate + CO2 + NADH [RHEA:32271]
Step 4 of 4: branched-chain-amino-acid transaminase (EC 2.6.1.42). Genes: ilvE (SAMN04488011_103419, A0A1H8FPF7)
  L-leucine + 2-oxoglutarate = 4-methyl-2-oxopentanoate + L-glutamate [RHEA:18321]
  L-valine + 2-oxoglutarate = 3-methyl-2-oxobutanoate + L-glutamate [RHEA:24813]
  L-isoleucine + 2-oxoglutarate = (S)-3-methyl-2-oxopentanoate + L-glutamate [RHEA:24801]
